RNA processing > pre-mRNA splicing > U2-type-intron-specific major spliceosome > U1 small nuclear ribonucleoprotein particle (snRNP) > pre-mRNA splicing regulator (DDX5)
Malus domestica, MapMan bin assignment (PLAZA 5.0)

Identifier: 16.2.1.1.4
Parent bin: RNA processing > pre-mRNA splicing > U2-type-intron-specific major spliceosome > U1 small nuclear ribonucleoprotein particle (snRNP)

Genes assigned to this bin (4):
MD06G1166600 MD09G1194200 MD14G1172300 MD17G1174700
